EMBL GEMs Sphingomonas jaspsi DSM 18422: Alternate Carbon Metabolism
Organism: Sphingomonas jaspsi DSM 18422
53 reactions and 33 genes.
The model file names no subsystems; reactions are grouped by the subsystem or pathway that their identifiers have in BiGG, VMH, KEGG or MetaCyc, so a group may be only a fragment of its pathway.

reaction | equation | compartment | EC | gene rule | PMID
5DGLCNR: 5-dehydro-D-gluconate reductase | 5-Dehydro-D-gluconate + H+ + NADPH ⇌ D-Gluconate + NADP+ | cytosol | 1.1.1.69 | WP_037502486.1 | -
ACCOAL: Acetate-CoA ligase (ADP-forming) | ATP + CoA + Propionate (n-C3:0) → ADP + Phosphate + Propanoyl-CoA | cytosol | 6.2.1.13 | WP_037499902.1 | -
POR3b: Pyruvate synthase | 2-Oxobutanoate + CoA + Ferredoxin (oxidized form 4:2) ⇌ CO2 + H+ + Propanoyl-CoA + Ferredoxin (reduced form 4:2) | cytosol | - | - | -
ACM6PH: N-acetylmuramate 6-phosphate hydrolase | N-acetylmuramate 6-phosphate + H2O → N-Acetyl-D-glucosamine 6-phosphate + D-Lactate | cytosol | 4.2.1.126 | - | -
AMANAPEr: N-acetylmannosamine 6-phosphate epimerase | N-Acetyl-D-mannosamine 6-phosphate ⇌ N-Acetyl-D-glucosamine 6-phosphate | cytosol | 5.1.3.9 | - | -
ALCD19: Alcohol dehydrogenase (glycerol) | D-Glyceraldehyde + H+ + NADH ⇌ Glycerol + NAD+ | cytosol | 1.1.1.72 | WP_037497975.1 | -
GLYK: Glycerol kinase | ATP + Glycerol → ADP + Glycerol 3-phosphate + H+ | cytosol | 2.7.1.30 | WP_037499518.1 | -
G3PD2: Glycerol-3-phosphate dehydrogenase (NADP) | Glycerol 3-phosphate + NADP+ ⇌ Dihydroxyacetone phosphate + H+ + NADPH | cytosol | 1.1.1.94 | WP_037498749.1 | -
ALDD2x: Aldehyde dehydrogenase (acetaldehyde, NAD) | Acetaldehyde + H2O + NAD+ → Acetate + 2 H+ + NADH | cytosol | 1.2.1.5 | WP_037501043.1 | -
AMANK: N-acetyl-D-mannosamine kinase | N-Acetyl-D-mannosamine + ATP → N-Acetyl-D-mannosamine 6-phosphate + ADP + H+ | cytosol | 2.7.1.60 | WP_037501822.1 | -
ARABDI: L-fucose isomerase | D Arabinose ⇌ D-Ribulose | cytosol | 5.3.1.3 | WP_037498988.1 | -
CDGUNPD: 3,5-cyclic-nucleotide phosphodiesterase | H2O + Cyclic diguanosine monophosphate → H+ + 5-Phosphoguanylyl(3->5)guanosine | cytosol | - | WP_037503009.1 or WP_037503850.1 or WP_051503892.1 or WP_051504283.1 or WP_084607411.1 | -
FORCT: Formyl-CoA Transferase | Formyl-CoA + Oxalate ⇌ Formate + Oxalyl-CoA | cytosol | 2.8.3.16 | WP_037499946.1 | -
FRUK: Fructose-1-phosphate kinase | ATP + D-Fructose 1-phosphate → ADP + D-Fructose 1,6-bisphosphate + H+ | cytosol | 2.7.1.56 | - | -
GLYCTO4: Glycolate oxidase | 2-Demethylmenaquinone 8 + Glycolate → 2-Demethylmenaquinol 8 + Glyoxylate | cytosol | - | - | -
HPYRI: Hydroxypyruvate isomerase | Hydroxypyruvate ⇌ 2-Hydroxy-3-oxopropanoate | cytosol | 5.3.1.22 | - | -
TRSARr: Tartronate semialdehyde reductase | 2-Hydroxy-3-oxopropanoate + H+ + NADH ⇌ (R)-Glycerate + NAD+ | cytosol | 1.1.1.60 | WP_084607713.1 | -
HPYRRx: Hydroxypyruvate reductase (NADH) | H+ + Hydroxypyruvate + NADH → (R)-Glycerate + NAD+ | cytosol | 1.1.1.81 | WP_037497864.1 | -
LACZ: B-galactosidase | H2O + Lactose → D-Galactose + D-Glucose | cytosol | 3.2.1.23 | WP_037498158.1 | -
GALKr: Galactokinase | ATP + D-Galactose ⇌ ADP + Alpha-D-Galactose 1-phosphate + H+ | cytosol | 2.7.1.6 | - | -
UGLT: UDPglucose--hexose-1-phosphate uridylyltransferase | Alpha-D-Galactose 1-phosphate + UDPglucose ⇌ D-Glucose 1-phosphate + UDPgalactose | cytosol | 2.7.7.12 | - | -
PGMT: Phosphoglucomutase | D-Glucose 1-phosphate ⇌ D-Glucose 6-phosphate | cytosol | 5.4.2.5 | WP_037498092.1 | -
UDPG4E: UDPglucose 4-epimerase | UDPglucose ⇌ UDPgalactose | cytosol | 5.1.3.2 | WP_037497833.1 | -
LACZpp: B-galactosidase | H2O + Lactose → D-Galactose + D-Glucose | periplasm | 3.2.1.23 | WP_037498158.1 | -
LCADi: Lactaldehyde dehydrogenase | H2O + L-Lactaldehyde + NAD+ → 2 H+ + L-Lactate + NADH | cytosol | 1.2.1.22 | WP_037497975.1 | -
LCARS: Lacaldehyde reductase (S-propane-1,2-diol forming) | H+ + L-Lactaldehyde + NADH ⇌ (S)-Propane-1,2-diol + NAD+ | cytosol | 1.1.1.77 | WP_037501156.1 | -
MCITD: 2-methylcitrate dehydratase | 2-Methylcitrate → Cis-2-Methylaconitate + H2O | cytosol | 4.2.1.79 | - | -
MICITDr: 2-methylisocitrate dehydratase | Cis-2-Methylaconitate + H2O ⇌ Methylisocitrate | cytosol | 4.2.1.99 | WP_037498181.1 | -
MLTG5: Maltodextrin glucosidase (maltoheptaose) | H2O + Maltoheptaose → D-Glucose + Maltohexaose | cytosol | 3.2.1.20 | WP_037504208.1 | -
MLTG4: Maltodextrin glucosidase (maltohexaose) | H2O + Maltohexaose → D-Glucose + Maltopentaose | cytosol | 3.2.1.20 | WP_037504208.1 | -
MLTG3: Maltodextrin glucosidase (maltopentaose) | H2O + Maltopentaose → D-Glucose + Maltotetraose | cytosol | 3.2.1.74 | WP_037504208.1 | -
MLTG2: Maltodextrin glucosidase (maltotetraose) | H2O + Maltotetraose → D-Glucose + Maltotriose | cytosol | - | WP_037504208.1 | -
MLTG1: Maltodextrin glucosidase (maltotriose) | H2O + Maltotriose → D-Glucose + Maltose | cytosol | 3.2.1.20 | WP_037504208.1 | -
MMM: Methylmalonyl-CoA mutase | Succinyl-CoA → (S)-Methylmalonyl-CoA | cytosol | - | WP_037498008.1 | -
MMCD: Methylmalonyl-CoA decarboxylase | H+ + (S)-Methylmalonyl-CoA → CO2 + Propanoyl-CoA | cytosol | 4.1.1.9 | - | -
MME: Methylmalonyl-CoA epimerase | (R)-Methylmalonyl-CoA ⇌ (S)-Methylmalonyl-CoA | cytosol | 5.1.99.1 | WP_037498015.1 or WP_037501039.1 | -
MMM2: Methylmalonyl-CoA mutase | Succinyl-CoA → (R)-Methylmalonyl-CoA | cytosol | 5.4.99.2 | WP_037498008.1 | -
PACCOAE: Ring 1,2-phenylacetyl-CoA epoxidase (NADPH) | H+ + NADPH + O2 + Phenylacetyl-CoA → H2O + NADP+ + Ring 1,2-epoxyphenylacetyl-CoA | cytosol | - | - | -
REPHACCOAI: Ring 1,2-epoxyphenylacetyl-CoA isomerase (oxepin-CoA forming) | Ring 1,2-epoxyphenylacetyl-CoA ⇌ 2-oxepin-2(3H)-ylideneacetyl-CoA | cytosol | - | WP_037502541.1 | -
OXCOAHDH: Oxepin-CoA hydrolase/ 3-oxo-5,6-dehydrosuberyl-CoA semialdehyde dehydrogenase (NADP+) | 2-oxepin-2(3H)-ylideneacetyl-CoA + 2 H2O + NADP+ → 3-oxo-5,6-dehydrosuberyl-CoA + 2 H+ + NADPH | cytosol | - | WP_037502546.1 | -
OXDHCOAT: 3-oxo-5,6-dehydrosuberyl-CoA thiolase | 3-oxo-5,6-dehydrosuberyl-CoA + CoA → 2,3-dehydroadipyl-CoA + Acetyl-CoA | cytosol | 2.3.1.223 | WP_037498377.1 and WP_037502541.1 | -
DHACOAH: 2,3-dehydroadipyl-CoA hydratase | 2,3-dehydroadipyl-CoA + H2O ⇌ (3S)-3-Hydroxyadipyl-CoA | cytosol | 4.2.1.17 | - | -
HADPCOADH3: 3-hydroxyadipyl-CoA dehydrogenase (NAD+) | (3S)-3-Hydroxyadipyl-CoA + NAD+ ⇌ H+ + NADH + 3-Oxoadipyl-CoA | cytosol | 1.1.1.35 | - | -
PMANM: Phosphomannomutase | D-Mannose 1-phosphate ⇌ D-Mannose 6-phosphate | cytosol | 5.4.2.8 | WP_037498092.1 | -
MAN6PI: Mannose-6-phosphate isomerase | D-Mannose 6-phosphate ⇌ D-Fructose 6-phosphate | cytosol | 5.3.1.8 | WP_051503922.1 | -
PPM: Phosphopentomutase | Alpha-D-Ribose 1-phosphate ⇌ Alpha-D-Ribose 5-phosphate | cytosol | 5.4.2, 5.4.2.2, 5.4.2.7 | WP_037498092.1 | -
SUCR: Sucrose hydrolyzing enzyme | H2O + Sucrose → D-Fructose + D-Glucose | cytosol | 3.2.1.48 | WP_037504208.1 | -
HEX7: Hexokinase (D-fructose:ATP) | ATP + D-Fructose → ADP + D-Fructose 6-phosphate + H+ | cytosol | 2.7.1.4 | WP_037500984.1 | -
TRE6PH: Trehalose-6-phosphate hydrolase | H2O + Alpha,alpha'-Trehalose 6-phosphate → D-Glucose 6-phosphate + D-Glucose | cytosol | 3.2.1.93 | WP_037504208.1 | -
GGGABADr: Gamma-glutamyl-gamma aminobutyric acid dehydrogenase | Gamma-glutamyl-gamma-butyraldehyde + H2O + NADP+ ⇌ Gamma-glutamyl-gamma aminobutyric acid + 2 H+ + NADPH | cytosol | 1.2.1.- | - | -
GGGABAH: Gamma-glutamyl-gamma-aminobutyric acid hydrolase | Gamma-glutamyl-gamma aminobutyric acid + H2O → 4-Aminobutanoate + L-Glutamate | cytosol | 3.5.1.94 | WP_037503093.1 | -
GGPTRCS: Gamma glutamyl putrescine synthase | ATP + L-Glutamate + Putrescine → ADP + Gamma-glutamyl-putrescine + H+ + Phosphate | cytosol | 6.3.1.11 | WP_037503105.1 | -
GGPTRCO: Gamma glutamyl putrescine oxidase | Gamma-glutamyl-putrescine + H2O + O2 → Gamma-glutamyl-gamma-butyraldehyde + Hydrogen peroxide + Ammonium | cytosol | - | WP_037503110.1 | -